Urate degradation in Fusarium tricinctum

Class: Purine metabolism. Proteins placed by automatic annotation (unreviewed entries).

Sub-pathway: (S)-allantoin from urate
Step 1 of 3: factor independent urate hydroxylase (EC 1.7.3.3). Genes: BKA59DRAFT_479671 (A0A8K0RVP6)
  urate + O2 + H2O = 5-hydroxyisourate + H2O2 [RHEA:21368]
